One subsystem of AGORA2 Microbacterium paraoxydans 77MFTsu3 2, a genome-scale metabolic model of Microbacterium paraoxydans 77MFTsu3 2, version 2.01: 12 reactions and 10 genes.
Reactions are grouped by the subsystem they have in other AGORA2 strains.

1. dCTP aminohydrolase (dUMP-forming)
   dCTP + 2 H2O → dUMP + Ammonium + Diphosphate  (cytoplasm)
   Genes: g.29982.CDS.2959 or g.29982.CDS.3072

2. 5-Nucleotidase (dUMP), EC 3.1.3.5, 3.1.3.89
   dUMP + H2O → Deoxyuridine + phosphate  (cytoplasm)
   Genes: g.29982.CDS.1488 or g.29982.CDS.3100

3. Dihydropyrimidinase (5, 6-Dihydrouracil), EC 3.5.2.2
   5,6-dihydrouracil + H2O → N-carbamoyl-beta-alaninate + H+  (cytoplasm)
   Genes: g.29982.CDS.2815

4. Dihydropyrimidinase (Dihydrothymine), EC 3.5.2.2
   5,6-dihydrothymine + H2O → 3-Ureidoisobutyrate + H+  (cytoplasm)
   Genes: g.29982.CDS.2815

5. DUTP Diphosphatase, EC 3.6.1.-, 3.6.1.23, 3.6.1.9
   dUTP + H2O → dUMP + H+ + Diphosphate  (cytoplasm)
   Genes: g.29982.CDS.307 or g.29982.CDS.1675 or g.29982.CDS.1950

6. 5-Nucleotidase (UMP), EC 3.1.3.5
   H2O + UMP → phosphate + Uridine  (cytoplasm)
   Genes: g.29982.CDS.1488 or g.29982.CDS.3100

7. 5-Nucleotidase (dCMP), EC 3.1.3.5, 3.1.3.89
   dCMP + H2O → Deoxycytidine + phosphate  (cytoplasm)
   Genes: g.29982.CDS.3100 or g.29982.CDS.1488

8. Deoxycytidine Deaminase, EC 3.5.4.5
   Deoxycytidine + H2O + H+ → Deoxyuridine + Ammonium  (cytoplasm)
   Genes: g.29982.CDS.2959 or g.29982.CDS.3072 or g.29982.CDS.3258

9. 5-Nucleotidase (CMP), EC 3.1.3.5, 3.1.3.91
   CMP + H2O → Cytidine + phosphate  (cytoplasm)
   Genes: g.29982.CDS.3100 or g.29982.CDS.1488

10. Cytidine Deaminase, EC 3.5.4.5
   Cytidine + H2O + H+ → Ammonium + Uridine  (cytoplasm)
   Genes: g.29982.CDS.3072 or g.29982.CDS.2959 or g.29982.CDS.3258

11. 5-Nucleotidase (dTMP), EC 3.1.3.35, 3.1.3.5, 3.1.3.89
   dTMP + H2O → phosphate + Thymidine  (cytoplasm)
   Genes: g.29982.CDS.3100 or g.29982.CDS.1488

12. Thymidine Phosphorylase, EC 2.4.2.2, 2.4.2.4
   phosphate + Thymidine ⇌ 2-Deoxy-D-ribose 1-phosphate + Thymine  (cytoplasm)
   Genes: g.29982.CDS.3402

Genes: g.29982.CDS.3072, g.29982.CDS.2959, g.29982.CDS.3258, g.29982.CDS.2815, g.29982.CDS.307, g.29982.CDS.1675, g.29982.CDS.1950, g.29982.CDS.1488, g.29982.CDS.3100, g.29982.CDS.3402

Subsystem: Pyrimidine catabolism